AGORA2 Bacteroides coprocola M16 DSM 17136: Plant polysaccharide degradation
Organism: Bacteroides coprocola M16 DSM 17136
6 reactions and 4 genes.

1. arabinotriose arabinosidase, periplasmatic
   Arabinotriose + 2 H2O → 3 L-arabinose  (periplasm)

2. a-galactosidase (stachyose), EC 3.2.1.22
   H2O + Stachyose ⇌ D-Galactose + Raffinose  (cytosol)
   Genes: 470145.6.peg.3565 or 470145.6.peg.377
   MetaNetX MNXR35877

3. Raffinose galactohydrolase, EC 3.2.1.22
   H2O + Raffinose → D-Galactose + Sucrose  (cytosol)
   Genes: 470145.6.peg.3565 or 470145.6.peg.377
   MetaNetX MNXR32322

4. sucrose hydrolyzing enzyme, EC 3.2.1.26
   H2O + Sucrose → D-Fructose + D-glucose  (cytosol)
   MetaNetX MNXR93687

5. raffinose hydrolyzing enzyme, EC 3.2.1.26
   H2O + Raffinose → D-Fructose + Melibiose  (cytosol)
   Genes: 470145.6.peg.3566 and 470145.6.peg.3568
   MetaNetX MNXR84097

6. a-galactosidase (melibiose), EC 3.2.1.22
   H2O + Melibiose → D-Galactose + D-glucose  (cytosol)
   Genes: 470145.6.peg.3565 or 470145.6.peg.377
   MetaNetX MNXR93706